Organism: Kribbella albertanoniae. Proteins placed by automatic annotation (unreviewed entries).

Sub-pathway: 4-amino-2-methyl-5-diphosphomethylpyrimidine from 5-amino-1-(5-phospho-D-ribosyl)imidazole
Step 2 of 3: hydroxymethylpyrimidine kinase (EC 2.7.1.49); phosphooxymethylpyrimidine kinase (EC 2.7.4.7). Genes: thiD (E1261_26290, A0A4R4PQD9)
  4-amino-5-hydroxymethyl-2-methylpyrimidine + ATP = 4-amino-2-methyl-5-(phosphooxymethyl)pyrimidine + ADP + H(+) [RHEA:23096]
  4-amino-2-methyl-5-(phosphooxymethyl)pyrimidine + ATP = 4-amino-2-methyl-5-(diphosphooxymethyl)pyrimidine + ADP [RHEA:19893]

Sub-pathway: thiamine phosphate from 4-amino-2-methyl-5-diphosphomethylpyrimidine and 4-methyl-5-(2-phosphoethyl)-thiazole
Step 1 of 1: thiamine phosphate synthase (EC 2.5.1.3). Genes: thiE (E1261_19930, A0A4R4PYY9)
  4-methyl-5-(2-phosphooxyethyl)-thiazole + 4-amino-2-methyl-5-(diphosphooxymethyl)pyrimidine + H(+) = thiamine phosphate + diphosphate [RHEA:22328]
  2-[(2R,5Z)-2-carboxy-4-methylthiazol-5(2H)-ylidene]ethyl phosphate + 4-amino-2-methyl-5-(diphosphooxymethyl)pyrimidine + 2 H(+) = thiamine phosphate + CO2 + diphosphate [RHEA:47844]
  2-(2-carboxy-4-methylthiazol-5-yl)ethyl phosphate + 4-amino-2-methyl-5-(diphosphooxymethyl)pyrimidine + 2 H(+) = thiamine phosphate + CO2 + diphosphate [RHEA:47848]

Sub-pathway: thiamine diphosphate from thiamine phosphate
Step 1 of 1: thiamine-phosphate kinase (EC 2.7.4.16). Genes: thiL (E1261_26295, A0A4V6PAC4)
  thiamine phosphate + ATP = thiamine diphosphate + ADP [RHEA:15913]

Not placed at a step:
Member: glycine oxidase (EC 1.4.3.19). Genes: thiO (E1261_19935, A0A4R4PZB1)
  glycine + O2 + H2O = glyoxylate + H2O2 + NH4(+) [RHEA:11532]
Member: tRNA uracil 4-sulfurtransferase (EC 2.8.1.4). Genes: thiI (E1261_14005, A0A4R4Q4X7)
  [ThiI sulfur-carrier protein]-S-sulfanyl-L-cysteine + a uridine in tRNA + 2 reduced [2Fe-2S]-[ferredoxin] + ATP + H(+) = [ThiI sulfur-carrier protein]-L-cysteine + a 4-thiouridine in tRNA + 2 oxidized [2Fe-2S]-[ferredoxin] + AMP + diphosphate [RHEA:24176]
  [ThiS sulfur-carrier protein]-C-terminal Gly-Gly-AMP + S-sulfanyl-L-cysteinyl-[cysteine desulfurase] + AH2 = [ThiS sulfur-carrier protein]-C-terminal-Gly-aminoethanethioate + L-cysteinyl-[cysteine desulfurase] + A + AMP + 2 H(+) [RHEA:43340]
Member: phosphomethylpyrimidine synthase (EC 4.1.99.17). Genes: thiC (E1261_14095, A0A4R4Q5E3)
  5-amino-1-(5-phospho-beta-D-ribosyl)imidazole + S-adenosyl-L-methionine = 4-amino-2-methyl-5-(phosphooxymethyl)pyrimidine + CO + 5'-deoxyadenosine + formate + L-methionine + 3 H(+) [RHEA:24840]
Member: thiazole synthase (EC 2.8.1.10). Genes: thiG (E1261_25755, A0A4R4PQX5)
  [ThiS sulfur-carrier protein]-C-terminal-Gly-aminoethanethioate + 2-iminoacetate + 1-deoxy-D-xylulose 5-phosphate = [ThiS sulfur-carrier protein]-C-terminal Gly-Gly + 2-[(2R,5Z)-2-carboxy-4-methylthiazol-5(2H)-ylidene]ethyl phosphate + 2 H2O + H(+) [RHEA:26297]
Member: aminopyrimidine aminohydrolase (EC 3.5.99.2). Genes: tenA (E1261_02340, A0A4V2XSU3)
  4-amino-5-aminomethyl-2-methylpyrimidine + H2O = 4-amino-5-hydroxymethyl-2-methylpyrimidine + NH4(+) [RHEA:31799]
  thiamine + H2O = 5-(2-hydroxyethyl)-4-methylthiazole + 4-amino-5-hydroxymethyl-2-methylpyrimidine + H(+) [RHEA:17509]

Pathway: thiamine diphosphate biosynthesis (cofactor biosynthesis) in Kribbella albertanoniae.
